Target: Hars1
Organism: Rattus norvegicus (translated from human by orthology)
Identifier: A0A8J8YFS5

Regulation collected from pathway and interaction resources:
Binding partners, no direction known: Eef1b2 [HPRD, SPIKE; PMID 11829477, 16189514]; Eef1g [HPRD, SPIKE; PMID 11829477, 16189514]; Hars1 [DIP, HINT; PMID 22958643, 25151410, 31501329]; Rpl5 [HPRD, SPIKE; PMID 8049265, 16189514]; Tars1 [HPRD, SPIKE; PMID 8049265, 16189514]